# Apoptosis - Opisthocomus hoazin (hoatzin)
KEGG pathway oha04210
Organism: Opisthocomus hoazin (hoatzin) (Eukaryotes > Animals > Birds > other Neoaves)
Projected from a reference pathway through KEGG orthologs, so not all of it need apply to this organism.
Class: Cellular Processes > Cell growth and death

Apoptosis is a genetically programmed process for the elimination of damaged or redundant cells by activation of caspases (aspartate-specific cysteine proteases). The onset of apoptosis is controlled by numerous interrelating processes. The 'extrinsic' pathway involves stimulation of members of the tumor necrosis factor (TNF) receptor subfamily, such as TNFRI, CD95/Fas or TRAILR (death receptors), located at the cell surface, by their specific ligands, such as TNF-alpha, FasL or TRAIL, respectively. The 'intrinsic' pathway is activated mainly by non-receptor stimuli, such as DNA damage, ER stress, metabolic stress, UV radiation or growth-factor deprivation. The central event in the 'intrinsic' pathway is the mitochondrial outer membrane permeabilization (MOMP), which leads to the release of cytochrome c. These two pathways converge at the level of effector caspases, such as caspase-3 and caspase-7. The third major pathway is initiated by the constituents of cytotoxic granules (e.g. Perforin and Granzyme B) that are released by CTLs (cytotoxic T-cells) and NK (natural killer) cells. Granzyme B, similarly to the caspases, cleaves its substrates after aspartic acid residues, suggesting that this protease has the ability to activate members of the caspase family directly. It is the balance between the pro-apoptotic and anti-apoptotic signals that eventually determines whether cells will undergo apoptosis, survive or proliferate. TNF family of ligands activates anti-apoptotic or cell-survival signals as well as apoptotic signals. NGF and Interleukin-3 promotes the survival, proliferation and differentiation of neurons or hematopoietic cells, respectively. Withdrawal of these growth factors leads to cell death, as described above.

## Interactions and regulation (reference wiring, genes placed by orthology)
- TNFSF10 activates TNFRSF10B.
- TNFRSF10B activates FADD.
- FADD activates CASP8 and CASP10.
- CASP10 activates BID.
- CASP8 activates CASP6, CASP3, CASP7/104339564 [CASP7] and BID.
- CASP6 inhibits LMNA group (LMNA, LMNB1, LMNB2, 104334647 [LMNB]) and ACTB/ACTG1/104330628 [ACTB_G1].
- CASP7/104339564 [CASP7] inhibits PARP1/PARP3/PARP4 and ACTB/ACTG1/104330628 [ACTB_G1].
- CASP3 inhibits SPTAN1, PARP1/PARP3/PARP4, DFFA and ACTB/ACTG1/104330628 [ACTB_G1].
- FASLG activates FAS.
- FAS activates FADD.
- CFLAR inhibits CASP8 and CASP10.
- EIF2AK3 phosphorylates EIF2S1.
- EIF2S1 activates ATF4.
- Calcium cation activates CAPN11/CAPN2.
- TNFRSF1A activates the complex of FADD + TRADD and the complex of TRAF2 + TRADD.
- The complex of FADD + TRADD activates CASP8 and CASP10.
- CTSB/CTSC activates BID.
- CYCS/104328951 [CYC] activates CASP9.
- CYCS/104328951 [CYC] binds APAF1.
- CASP9 inhibits PARP1/PARP3/PARP4.
- CASP9 activates CASP6, CASP3 and CASP7/104339564 [CASP7].
- APAF1 activates CASP9.

## Genes
- TNFSF10 (104334459): tumor necrosis factor ligand superfamily member 10 [K04721]
- TNFRSF10B (104338557): tumor necrosis factor receptor superfamily member 10A-like [K04722]
- FASLG (104333720): tumor necrosis factor ligand superfamily member 6 [K04389]
- FAS (104330463): tumor necrosis factor receptor superfamily member 6 [K04390]
- FADD (104330757): FAS-associated death domain protein [K02373]
- TNFRSF1A (104335960): tumor necrosis factor receptor superfamily member 1A-like [K03158]
- TRADD (104334768): tumor necrosis factor receptor type 1-associated DEATH domain protein [K03171]
- CFLAR (104334212): CASP8 and FADD-like apoptosis regulator [K04724]
- CASP8 (104334215): caspase-8 [K04398; EC 3.4.22.61]
- CASP10 (104334214): caspase-10 [K04400; EC 3.4.22.63]
- CASP6 (104327244): caspase-6 [K04396; EC 3.4.22.59]
- CASP3 (104328901): caspase-3 [K02187; EC 3.4.22.56]
- CASP7 (104329491): caspase-7 [K04397; EC 3.4.22.60]
- 104339564: caspase-3-like [K04397; EC 3.4.22.60]
- BID (104337140): BH3-interacting domain death agonist [K04726]
- BAK1 (104335697): bcl-2 homologous antagonist/killer [K14021]
- DIABLO (104335842): diablo homolog, mitochondrial [K10522]
- HTRA2 (104327021): serine protease HTRA2, mitochondrial [K08669; EC 3.4.21.108]
- 104328951: cytochrome c, somatic-like [K08738]
- CYCS (104335603): cytochrome c [K08738]
- APAF1 (104334484): apoptotic protease-activating factor 1 [K02084]
- CASP9 (104336695): caspase-9 [K04399; EC 3.4.22.62]
- 104327336: tubulin alpha-8 chain isoform X1 [K07374]
- TUBA1B (104332147): LOW QUALITY PROTEIN: tubulin alpha-8 chain-like [K07374]
- TUBAL3 (104334810): LOW QUALITY PROTEIN: tubulin alpha chain-like 3 [K07374]
- 104334819: tubulin alpha chain-like [K07374]
- 104336581: tubulin alpha-3 chain-like [K07374]
- 104339160: tubulin alpha-4A chain-like [K07374]
- 104339161: LOW QUALITY PROTEIN: tubulin alpha-5 chain-like [K07374]
- ACTB (104330516): actin, cytoplasmic 1 isoform X1 [K05692]
- 104330628: actin, cytoplasmic type 5 isoform X1 [K05692]
- ACTG1 (104334680): actin, cytoplasmic 2-like [K05692]
- SPTAN1 (104329396): spectrin alpha chain, non-erythrocytic 1 isoform X1 [K06114]
- LMNA (104338404): lamin [K12641]
- LMNB1 (104330002): lamin-B1 [K07611]
- LMNB2 (104330523): lamin-B2 [K07611]
- 104334647: lamin-L(III)-like [K07611]
- PARP1 (104331961): LOW QUALITY PROTEIN: poly [ADP-ribose] polymerase 1 [K24070; EC 2.4.2.30]
- PARP3 (104331254): LOW QUALITY PROTEIN: poly [ADP-ribose] polymerase 3 [K10798; EC 2.4.2.-]
- PARP4 (104337315): poly [ADP-ribose] polymerase 4 [K10798; EC 2.4.2.-]
- DFFA (104333103): DNA fragmentation factor subunit alpha [K02310]
- DFFB (104332259): DNA fragmentation factor subunit beta [K02311; EC 3.-.-.-]
- ENDOG (104329904): endonuclease G, mitochondrial [K01173]
- AIFM1 (104327441): LOW QUALITY PROTEIN: apoptosis-inducing factor 1, mitochondrial [K04727; EC 1.-.-.-]
- ERN1 (104332954): LOW QUALITY PROTEIN: serine/threonine-protein kinase/endoribonuclease IRE1 [K08852; EC 2.7.11.1, 3.1.26.-]
- TRAF2 (104338189): TNF receptor-associated factor 2 [K03173; EC 2.3.2.27]
- ITPR1 (104338381): inositol 1,4,5-trisphosphate receptor type 1 [K04958]
- ITPR2 (104335261): inositol 1,4,5-trisphosphate receptor type 2 [K04959]
- ITPR3 (104335704): inositol 1,4,5-trisphosphate receptor type 3 [K04960]
- CAPN11 (104329293): calpain-11 [K01367; EC 3.4.22.52]
- CAPN2 (104332003): calpain-2 catalytic subunit [K03853; EC 3.4.22.53]
- EIF2AK3 (104329641): eukaryotic translation initiation factor 2-alpha kinase 3 [K08860; EC 2.7.11.1]
- EIF2S1 (104326949): eukaryotic translation initiation factor 2 subunit 1 [K03237]
- ATF4 (104329819): cyclic AMP-dependent transcription factor ATF-4 [K04374]
- CTSB (104336468): LOW QUALITY PROTEIN: cathepsin [K01363; EC 3.4.22.1]
- CTSC (104327661): dipeptidyl peptidase 1 [K01275; EC 3.4.14.1]
